Pathway: Vitamin digestion and absorption - Drosophila miranda
KEGG pathway dmn04977
Organism: Drosophila miranda (Eukaryotes > Animals > Insects > Diptera)
Projected from a reference pathway through KEGG orthologs, so not all of it need apply to this organism.
Class: Organismal Systems > Digestive system

Vitamins are a diverse and chemically unrelated group of organic substances that share a common feature of being essential for normal health and well-being. They catalyze numerous biochemical reactions. Because humans and other mammals cannot synthesize these compounds (except for some synthesis of niacin), they must obtain them from exogenous sources via intestinal absorption. Vitamins are classified based on their solubility in water or fat. Most of the water-soluble vitamins are transported across the small intestinal membrane by carrier-mediated mechanisms, but vitamin B12, cobalamin, is transported by a receptor-mediated mechanism. Intestinal absorption of fat-soluble vitamins requires all of the processes needed for fat absorption. After digestion, these vitamins and the products of pancreatic hydrolysis of triglycerides (TG) are emulsified by bile salts to form mixed micelles which are taken up by intestinal enterocytes and incorporated into chylomicrons (CM). CM are then secreted into the lymphatic system, and finally moves into the plasma.

Interactions and regulation (reference wiring, genes placed by orthology)
* Key: -> activation, -| inhibition, => induced expression, =| repressed expression, --- binding, -+- dissociation, ..> indirect effect, -/- lost interaction, ... state change.
* 108151398 [CUBN]/108164519 [CUBN] --- Amnionless
* Cyanocobalamin/Methylcobalamin/Cobamide coenzyme --- 108151398 [CUBN]/108164519 [CUBN]

Genes
* 108151398: cubilin homolog isoform X1 [K14616]
* 108164519: cubilin homolog [K14616]
* Amnionless (108162585): protein amnionless [K18259]
* MRP (108161569): multidrug resistance-associated protein 1 isoform X1 [K05665; EC 7.6.2.3]
* 108155606: thiamine transporter 1 isoform X2 [K14610]
* 108155607: thiamine transporter 2 [K14610]
* 108161565: thiamine transporter 1 [K14610]
* 108155345: solute carrier family 52, riboflavin transporter, member 3-A [K14620]
* 108155746: solute carrier family 23 member 1 [K14611]
* 108154528: proton-coupled folate transporter [K14613]
* 108159598: proton-coupled folate transporter [K14613]
* 108159599: proton-coupled folate transporter [K14613]
* 108160965: proton-coupled folate transporter isoform X1 [K14613]
* ninaD (108163890): protein croquemort [K13885]
* 108153982: pancreatic triacylglycerol lipase-like [K14073; EC 3.1.1.3]
* 108157041: pancreatic triacylglycerol lipase-like [K14073; EC 3.1.1.3]
* 108157045: phospholipase A1-like [K14073; EC 3.1.1.3]
* 108163367: inactive pancreatic lipase-related protein 1 [K14073; EC 3.1.1.3]
* 108163947: pancreatic triacylglycerol lipase [K14073; EC 3.1.1.3]
